# Ndufs8
Organism: Mus musculus (translated from human by orthology)
Identifier: Q8K3J1
Protein name: NADH dehydrogenase [ubiquinone] iron-sulfur protein 8, mitochondrial

Regulation collected from pathway and interaction resources:
- Sp1 induces transcription of Ndufs8 [ExTRI, HTRI, HTRIdb, NTNU.Curated, DoRothEA confidence D; PMID 11955626]
- Yy1 (Transcriptional repressor protein YY1) induces transcription of Ndufs8 [ExTRI, HOCOMOCO, HTRI, HTRIdb, NTNU.Curated, DoRothEA confidence C; PMID 11955626]